L-phenylalanine degradation in Amazona aestiva

Class: Amino-acid degradation. Proteins placed by automatic annotation (unreviewed entries).

Sub-pathway: acetoacetate and fumarate from L-phenylalanine
Step 1 of 6: phenylalanine 4-monooxygenase (EC 1.14.16.1). Genes: AAES_10633 (A0A0Q3U201)
  (6R)-L-erythro-5,6,7,8-tetrahydrobiopterin + L-phenylalanine + O2 = (4aS,6R)-4a-hydroxy-L-erythro-5,6,7,8-tetrahydrobiopterin + L-tyrosine [RHEA:20273]
Step 2 of 6: tyrosine transaminase (EC 2.6.1.5); aromatic-amino-acid transaminase (EC 2.6.1.57). Genes: AAES_115422 (A0A0Q3TD55)
  L-tyrosine + 2-oxoglutarate = 3-(4-hydroxyphenyl)pyruvate + L-glutamate [RHEA:15093]
Step 4 of 6: homogentisate 1,2-dioxygenase (EC 1.13.11.5). Genes: AAES_105736 (A0A0Q3MA21)
  homogentisate + O2 = 4-maleylacetoacetate + H(+) [RHEA:15449]
Step 5 of 6: maleylacetoacetate isomerase (EC 5.2.1.2); glutathione transferase (EC 2.5.1.18). Genes: AAES_51641 (A0A0Q3TTW6)
  4-maleylacetoacetate = 4-fumarylacetoacetate [RHEA:14817]
  RX + glutathione = an S-substituted glutathione + a halide anion + H(+) [RHEA:16437]
Step 6 of 6: fumarylacetoacetase (EC 3.7.1.2). Genes: AAES_22496 (A0A0Q3X7G4)
  4-fumarylacetoacetate + H2O = acetoacetate + fumarate + H(+) [RHEA:10244]
